Cytoskeleton organisation > microtubular network > Kinesin microtubule-based motor protein activities > motor protein (Kinesin-6)
Cardamine hirsuta, MapMan bin assignment (PLAZA 5.0)

Identifier: 20.1.3.5
Parent bin: Cytoskeleton organisation > microtubular network > Kinesin microtubule-based motor protein activities

Genes assigned to this bin (1):
- CARHR020530
